Organism: Anaerobacillus alkalilacustris. Proteins placed by automatic annotation (unreviewed entries).

Sub-pathway: L-cysteine from L-serine
Step 1 of 2: serine O-acetyltransferase (EC 2.3.1.30). Genes: BKP37_00870 (A0A1S2LX64)
  L-serine + acetyl-CoA = O-acetyl-L-serine + CoA [RHEA:24560]
Step 2 of 2: cysteine synthase (EC 2.5.1.47). Genes: BKP37_13615 (A0A1S2LIX0), BKP37_03290 (A0A1S2M0P2)
  O-acetyl-L-serine + hydrogen sulfide = L-cysteine + acetate [RHEA:14829]

Pathway: L-cysteine biosynthesis (amino-acid biosynthesis) in Anaerobacillus alkalilacustris.
